# External stimuli response > light > UV-A/blue light > cryptochrome-mediated photoperception > cryptochrome-signalling inhibitor (BIC)

Organism: Daucus carota
Source: MapMan bin assignment (PLAZA 5.0)

Genes assigned to this bin (3):
- DCAR_009161
- DCAR_013383
- DCAR_020751

Identifier: 26.1.2.1.3
Parent bin: External stimuli response > light > UV-A/blue light > cryptochrome-mediated photoperception
